A KEGG organism pathway
Organism: Zalophus californianus (California sea lion) (Eukaryotes > Animals > Mammals > Carnivora)
Projected from a reference pathway through KEGG orthologs, so not all of it need apply to this organism.

[Interactions and regulation (reference wiring, genes placed by orthology)]
* Triiodothyronine activates the complex of ITGB3 + ITGAV.
* The complex of ITGB3 + ITGAV indirectly activates PLCB2 group (PLCB2, PLCB3, PLCB1, PLCB4, PLCD3, PLCD1, PLCD4, PLCE1, PLCG1, PLCG2, PLCZ1) and HRAS/KRAS/NRAS.
* HRAS/KRAS/NRAS activates RAF1.
* RAF1 activates MAP2K1/MAP2K2 by phosphorylation.
* MAP2K1/MAP2K2 activates MAPK1/MAPK3 by phosphorylation.
* MAPK1/MAPK3 activates STAT1, TP53, ESR1 and THRB by phosphorylation.
* MAPK1/MAPK3 activates ATP1A1 group (ATP1A1, ATP1A2, ATP1A3, ATP1B2, ATP1B3, ATP1B4, ATP1B1, 113933076 [ATP1A], 113914347 [FXYD2]).
* PLCB2 group activates D-myo-Inositol 1,4,5-trisphosphate and Diacylglycerol.
* Diacylglycerol activates PRKCA/PRKCB/PRKCG.
* PRKCA/PRKCB/PRKCG indirectly activates MAPK1/MAPK3.
* PRKCA/PRKCB/PRKCG activates SLC9A1 by phosphorylation.
* 3',5'-Cyclic AMP activates PRKACA/PRKACB.
* PRKACA/PRKACB activates MAP2K1/MAP2K2.
* The complex of NCOR1 + SIN3A + HDAC2 group (HDAC2, HDAC1, HDAC3, 113930489 [HDAC1_2]) binds the complex of THRA/THRB + RXRA/RXRB/RXRG.
* Triiodothyronine binds THRA/THRB.
* Thyroxine activates the complex of ITGB3 + ITGAV.
* Calcium cation activates PRKCA/PRKCB/PRKCG.
* The complex of KAT2A/KAT2B + NCOA1/NCOA2/NCOA3 + EP300/CREBBP binds the complex of THRA/THRB + RXRA/RXRB/RXRG.
* The complex of MED4 group (MED4, MED12L, MED12, MED13L, MED13, MED14, MED16, MED17, MED24, MED27, MED30) + MED1 + MED4 group binds the complex of THRA/THRB + RXRA/RXRB/RXRG.
* Triiodothyronine activates the complex of ITGB3 + ITGAV.
* The complex of ITGB3 + ITGAV activates SRC.
* SRC activates PIK3CB group (PIK3CB, PIK3CA, PIK3CD, PIK3R3, PIK3R2, PIK3R1) by phosphorylation.
* PIK3CB group indirectly activates ATP1A1 group.
* PIK3CB group activates Phosphatidylinositol-3,4,5-trisphosphate.
* PIK3CB group activates THRA.
* PIK3CB group indirectly induces expression of RCAN2 and HIF1A.
* Phosphatidylinositol-3,4,5-trisphosphate activates AKT1/AKT3/AKT2.
* AKT1/AKT3/AKT2 activates MDM2, TBC1D4 and PFKFB2 by phosphorylation.
* AKT1/AKT3/AKT2 inhibits GSK3B, TSC2, BAD, FOXO1 and CASP9 by phosphorylation.
* TSC2 inhibits RHEB.
* RHEB activates MTOR.
* GSK3B inhibits CTNNB1 by phosphorylation.
* MDM2 inhibits TP53.
* HIF1A induces expression of SLC2A1 and PFKL/PFKM/PFKP.
* THRB induces expression of CCND1, GATA4, RCAN1, HIF1A, MYC, 113909648 [MYH6_7], ATP2A2/ATP2A1/ATP2A3, PLN, WNT4 and CTNNB1.
* Triiodothyronine binds THRB and THRA.
* THRB activates PIK3CB group.
* PDPK1 activates AKT1/AKT3/AKT2.
* THRA induces expression of 113909648 [MYH6_7], ATP2A2/ATP2A1/ATP2A3, PLN, WNT4, CTNNB1, NOTCH1 group (NOTCH1, NOTCH2, NOTCH3, NOTCH4) and BMP4.
* Thyroxine binds THRA.
* THRA activates ACTB/ACTG1.

[Genes]
* WNT4 (113916433): protein Wnt-4 isoform X1 [K00408]
* PFKL (113918156): ATP-dependent 6-phosphofructokinase, liver type isoform X1 [K00850; EC 2.7.1.11]
* PFKM (113921715): ATP-dependent 6-phosphofructokinase, muscle type isoform X1 [K00850; EC 2.7.1.11]
* PFKP (113922984): ATP-dependent 6-phosphofructokinase, platelet type isoform X1 [K00850; EC 2.7.1.11]
* PIK3CB (113917022): phosphatidylinositol 4,5-bisphosphate 3-kinase catalytic subunit beta isoform isoform X1 [K00922; EC 2.7.1.153]
* PIK3CA (113918898): phosphatidylinositol 4,5-bisphosphate 3-kinase catalytic subunit alpha isoform [K00922; EC 2.7.1.153]
* PIK3CD (113924761): phosphatidylinositol 4,5-bisphosphate 3-kinase catalytic subunit delta isoform isoform X1 [K00922; EC 2.7.1.153]
* PLCG1 (113938304): LOW QUALITY PROTEIN: 1-phosphatidylinositol 4,5-bisphosphate phosphodiesterase gamma-1 [K01116; EC 3.1.4.11]
* 113914347: sodium/potassium-transporting ATPase subunit gamma (FXYD domain-containing ion transport regulator 2) [K01538]
* ATP1A1 (113926396): sodium/potassium-transporting ATPase subunit alpha-1 isoform X1 [K01539; EC 7.2.2.13]
* ATP1A2 (113933054): sodium/potassium-transporting ATPase subunit alpha-2 [K01539; EC 7.2.2.13]
* 113933076: sodium/potassium-transporting ATPase subunit alpha-4 isoform X1 [K01539; EC 7.2.2.13]
* ATP1A3 (113936608): sodium/potassium-transporting ATPase subunit alpha-3 isoform X1 [K01539; EC 7.2.2.13]
* ATP1B2 (113908284): sodium/potassium-transporting ATPase subunit beta [K01540]
* ATP1B3 (113918036): sodium/potassium-transporting ATPase subunit beta [K01540]
* ATP1B4 (113931250): sodium/potassium-transporting ATPase subunit beta [K01540]
* ATP1B1 (113931936): sodium/potassium-transporting ATPase subunit beta [K01540]
* DIO1 (113925118): type I iodothyronine deiodinase [K01562; EC 1.21.99.4]
* CTNNB1 (113917714): catenin beta-1 [K02105]
* BAD (113914539): bcl2-associated agonist of cell death [K02158]
* NOTCH1 (113934570): neurogenic locus notch homolog protein 1 isoform X1 [K02599]
* PIK3R3 (113911688): phosphatidylinositol 3-kinase regulatory subunit gamma isoform X1 [K02649]
* PIK3R2 (113917179): phosphatidylinositol 3-kinase regulatory subunit beta [K02649]
* PIK3R1 (113928897): phosphatidylinositol 3-kinase regulatory subunit alpha isoform X1 [K02649]
* PRKCA (113939477): protein kinase C alpha type isoform X1 [K02677; EC 2.7.11.13]
* HRAS (113914876): GTPase HRas isoform X1 [K02833]
* GSK3B (113918509): glycogen synthase kinase-3 beta isoform X1 [K03083; EC 2.7.11.26]
* PRKACA (113916866): cAMP-dependent protein kinase catalytic subunit alpha isoform X1 [K04345; EC 2.7.11.11]
* PRKACB (113931821): LOW QUALITY PROTEIN: cAMP-dependent protein kinase catalytic subunit beta [K04345; EC 2.7.11.11]
* RAF1 (113916244): RAF proto-oncogene serine/threonine-protein kinase isoform X1 [K04366; EC 2.7.11.1]
* MAP2K1 (113908979): dual specificity mitogen-activated protein kinase kinase 1 isoform X1 [K04368; EC 2.7.12.2]
* MAP2K2 (113917006): dual specificity mitogen-activated protein kinase kinase 2 isoform X1 [K04369; EC 2.7.12.2]
* MAPK1 (113912320): mitogen-activated protein kinase 1 [K04371; EC 2.7.11.24]
* MAPK3 (113933258): mitogen-activated protein kinase 3 [K04371; EC 2.7.11.24]
* MYC (113911568): myc proto-oncogene protein isoform X1 [K04377]
* CASP9 (113909591): LOW QUALITY PROTEIN: caspase-9 [K04399; EC 3.4.22.62]
* TP53 (113939587): cellular tumor antigen p53 isoform X1 [K04451]
* AKT1 (113910017): RAC-alpha serine/threonine-protein kinase isoform X1 [K04456; EC 2.7.11.1]
* AKT3 (113932035): RAC-gamma serine/threonine-protein kinase isoform X1 [K04456; EC 2.7.11.1]
* AKT2 (113935537): RAC-beta serine/threonine-protein kinase isoform X1 [K04456; EC 2.7.11.1]
* EP300 (113921697): histone acetyltransferase p300 isoform X1 [K04498; EC 2.3.1.48]
* CREBBP (113931903): CREB-binding protein isoform X1 [K04498; EC 2.3.1.48]
* CCND1 (113914083): G1/S-specific cyclin-D1 [K04503]
* NCOR1 (113939419): nuclear receptor co-repressor 1 [K04650]
* BMP4 (113910450): bone morphogenetic protein 4 isoform X1 [K04662]
* THRA (113939142): thyroid hormone receptor alpha [K05547]
* ACTB (113932833): actin, cytoplasmic 1 [K05692]
* ACTG1 (113939792): actin, cytoplasmic 2 [K05692]
* SRC (113937725): proto-oncogene tyrosine-protein kinase Src isoform X2 [K05704; EC 2.7.10.2]
* SLC9A1 (113936540): solute carrier family 9 (sodium/hydrogen exchanger), member 1 [K05742]
* PLN (113927633): phospholamban [K05852]
* ATP2A2 (113912650): sarcoplasmic/endoplasmic reticulum calcium ATPase 2 [K05853; EC 7.2.2.10]
* ATP2A1 (113933138): sarcoplasmic/endoplasmic reticulum calcium ATPase 1 isoform X1 [K05853; EC 7.2.2.10]
* ATP2A3 (113939436): sarcoplasmic/endoplasmic reticulum calcium ATPase 3 isoform X1 [K05853; EC 7.2.2.10]
* PLCD3 (113908077): 1-phosphatidylinositol 4,5-bisphosphate phosphodiesterase delta-3 [K05857; EC 3.1.4.11]
* PLCD1 (113918521): 1-phosphatidylinositol 4,5-bisphosphate phosphodiesterase delta-1 isoform X1 [K05857; EC 3.1.4.11]
* PLCD4 (113919559): 1-phosphatidylinositol 4,5-bisphosphate phosphodiesterase delta-4 isoform X1 [K05857; EC 3.1.4.11]
* PLCB2 (113909205): 1-phosphatidylinositol 4,5-bisphosphate phosphodiesterase beta-2 isoform X1 [K05858; EC 3.1.4.11]
* PLCB3 (113915286): 1-phosphatidylinositol 4,5-bisphosphate phosphodiesterase beta-3 [K05858; EC 3.1.4.11]
* PLCB1 (113937245): 1-phosphatidylinositol 4,5-bisphosphate phosphodiesterase beta-1 isoform X1 [K05858; EC 3.1.4.11]
* PLCB4 (113937989): 1-phosphatidylinositol 4,5-bisphosphate phosphodiesterase beta-4 isoform X1 [K05858; EC 3.1.4.11]
* PLCG2 (113936075): 1-phosphatidylinositol 4,5-bisphosphate phosphodiesterase gamma-2 [K05859; EC 3.1.4.11]
* PLCE1 (113922859): 1-phosphatidylinositol 4,5-bisphosphate phosphodiesterase epsilon-1 isoform X2 [K05860; EC 3.1.4.11]
* PLCZ1 (113922509): 1-phosphatidylinositol 4,5-bisphosphate phosphodiesterase zeta-1 isoform X1 [K05861; EC 3.1.4.11]
* KAT2A (113908255): histone acetyltransferase KAT2A isoform X1 [K06062; EC 2.3.1.48]
* KAT2B (113917150): histone acetyltransferase KAT2B isoform X1 [K06062; EC 2.3.1.48]
* HDAC2 (113927248): histone deacetylase 2 isoform X1 [K06067; EC 3.5.1.98]
* 113930489: LOW QUALITY PROTEIN: histone deacetylase 2-like [K06067; EC 3.5.1.98]
* HDAC1 (113932692): histone deacetylase 1 [K06067; EC 3.5.1.98]
* PDPK1 (113933750): 3-phosphoinositide-dependent protein kinase 1 [K06276; EC 2.7.11.1]
* ITGAV (113919409): integrin alpha-V isoform X1 [K06487]
* ITGB3 (113939702): integrin beta-3 [K06493]
* MDM2 (113921844): E3 ubiquitin-protein ligase Mdm2 isoform X1 [K06643; EC 2.3.2.27]
* FOXO1 (113919482): forkhead box protein O1 [K07201]
* MTOR (113929550): serine/threonine-protein kinase mTOR isoform X1 [K07203; EC 2.7.11.1]
* TSC2 (113933431): tuberin isoform X1 [K07207]
* RHEB (113911233): GTP-binding protein Rheb [K07208]
* SLC2A1 (113930851): MFS transporter, SP family, solute carrier family 2 (facilitated glucose transporter), member 1 [K07299]
* DIO3 (113909741): thyroxine 5-deiodinase [K07754; EC 1.21.99.3]
* KRAS (113921792): GTPase KRas isoform X1 [K07827]
* NRAS (113931879): GTPase NRas [K07828]
* SLC16A10 (113926416): MFS transporter, MCT family, solute carrier family 16 (monocarboxylic acid transporters), member 10 [K08187]
* SLC16A2 (113931200): MFS transporter, MCT family, solute carrier family 16 (monocarboxylic acid transporters), member 2 [K08231]
* HIF1A (113908556): hypoxia-inducible factor 1-alpha isoform X1 [K08268]
* THRB (113917181): thyroid hormone receptor beta [K08362]
* RXRA (113934741): retinoic acid receptor RXR-alpha isoform X1 [K08524]
* RXRB (113926428): retinoic acid receptor RXR-beta isoform X1 [K08525]
* RXRG (113933383): retinoic acid receptor RXR-gamma isoform X1 [K08526]
* ESR1 (113927528): estrogen receptor alpha [K08550]
* SLCO1C1 (113921710): solute carrier organic anion transporter family, member 1C [K08747]
* NCOA1 (113937321): nuclear receptor coactivator 1 isoform X1 [K09101; EC 2.3.1.48]
* GATA4 (113925881): transcription factor GATA-4 isoform X1 [K09183]
* STAT1 (113919574): signal transducer and activator of transcription 1-alpha/beta [K11220]
* NCOA2 (113923608): nuclear receptor coactivator 2 [K11255]
* NCOA3 (113938357): nuclear receptor coactivator 3 isoform X1 [K11256; EC 2.3.1.48]
* HDAC3 (113929449): histone deacetylase 3 [K11404; EC 3.5.1.98]
* SIN3A (113909736): paired amphipathic helix protein Sin3a [K11644]
* MED17 (113915061): mediator of RNA polymerase II transcription subunit 17 [K15133]
* MED30 (113914803): mediator of RNA polymerase II transcription subunit 30 [K15143]
* MED1 (113939485): mediator of RNA polymerase II transcription subunit 1 [K15144]
* MED4 (113919995): mediator of RNA polymerase II transcription subunit 4 [K15146]
* MED14 (113931003): mediator of RNA polymerase II transcription subunit 14 [K15156]
* MED16 (113918690): mediator of RNA polymerase II transcription subunit 16 [K15159]
* MED12L (113916843): mediator of RNA polymerase II transcription subunit 12 [K15162]
* MED12 (113930888): mediator of RNA polymerase II transcription subunit 12 [K15162]
* MED13L (113912724): mediator of RNA polymerase II transcription subunit 13 [K15164]
* MED13 (113938972): mediator of RNA polymerase II transcription subunit 13 [K15164]
* MED24 (113939140): mediator of RNA polymerase II transcription subunit 24 [K15167]
* MED27 (113935033): mediator of RNA polymerase II transcription subunit 27 [K15170]
* 113909648: myosin heavy chain 6/7 [K17751]
* RCAN1 (113917332): calcipressin-1 [K17901]
* TBC1D4 (113919745): TBC1 domain family member 4 [K17902]
* RCAN2 (113926495): calcipressin-2 [K17903]
* DIO2 (113910440): LOW QUALITY PROTEIN: type II iodothyronine deiodinase [K17904; EC 1.21.99.4]
* PFKFB2 (113932058): 6-phosphofructo-2-kinase/fructose-2, 6-bisphosphatase 2 isoform X1 [K19029; EC 2.7.1.105, 3.1.3.46]
* PRKCB (113932280): protein kinase C beta type isoform X1 [K19662; EC 2.7.11.13]
* PRKCG (113935801): protein kinase C gamma type isoform X1 [K19663; EC 2.7.11.13]
* NOTCH2 (113924804): neurogenic locus notch homolog protein 2 [K20994]
* NOTCH3 (113918459): neurogenic locus notch homolog protein 3 [K20995]
* NOTCH4 (113926525): neurogenic locus notch homolog protein 4 isoform X1 [K20996]

The pathway described above: Thyroid hormone signaling pathway - Zalophus californianus (California sea lion)
KEGG pathway zca04919
Class: Organismal Systems > Endocrine system

The thyroid hormones (THs) are important regulators of growth, development and metabolism. The action of TH is mainly mediated by T3 (3,5,3'-triiodo-L-thyronine). Thyroid hormones, L-thyroxine (T4) and T3 enter the cell through transporter proteins. Although the major form of TH in the blood is T4, it is converted to the more active hormone T3 within cells. T3 binds to nuclear thyroid hormone receptors (TRs), which functions as a ligand-dependent transcription factor and controls the expression of target genes (genomic action). Nongenomic mechanisms of action is initiated at the integrin receptor. The plasma membrane alpha(v)beta(3)-integrin has distinct binding sites for T3 and T4. One binding site binds only T3 and activates the phosphatidylinositol 3-kinase (PI3K) pathway. The other binding site binds both T3 and T4 and activates the ERK1/2 MAP kinase pathway.
